C5-Branched dibasic acid metabolism in Pseudomonas juntendi
Subsystem of 2666183.42 (emmamglass/ProbioticsAndWomensHealth), a genome-scale metabolic model of Pseudomonas juntendi. It holds 3 reactions and 5 genes.
The model file names no subsystems; reactions are grouped by the subsystem or pathway that their identifiers have in BiGG, VMH, KEGG or MetaCyc, so a group may be only a fragment of its pathway.
The model names genes by KEGG entries, such as ppu:PP_4186. These are probably homologs, not this organism's own genes.

1. Itaconate--CoA ligase (ADP-forming), EC 6.2.1.5
   Itaconate + ATP + CoA <=> Itaconyl-CoA + ADP + Phosphate  (cytosol)
   Genes: ppu:PP_4186 or ppu:PP_4185

2. Succinyl-CoA:citramalate CoA-transferase, EC 2.8.3.20, 2.8.3.7
   Succinyl-CoA + Itaconate <=> Succinate + Itaconyl-CoA  (cytosol)
   Genes: sufl:FIL70_18035 or samb:SAM23877_3180

3. Succinyl-CoA:citramalate CoA-transferase, EC 2.8.3.7
   S-Citramalate + Succinyl-CoA <=> L-Citramalyl-CoA + Succinate  (cytosol)
   Genes: cau:Caur_0178 or samb:SAM23877_3180